# IgSF CAM signaling - Lepidochelys kempii (Atlantic ridley)
KEGG pathway lkp04517
Organism: Lepidochelys kempii (Atlantic ridley) (Eukaryotes > Animals > Reptiles > Testudines)
Derived from the reference map by orthology, which does not show that the pathway is active here.
Only part of this genome's gene assignments is listed here.

Interactions and regulation (reference wiring, genes placed by orthology):
* NRCAM binds NRCAM.
* NRCAM activates PLXNA2 group (PLXNA2, PLXNA3, PLXNA4, PLXNA1), ANK3, EZR and KCNQ2/KCNQ3.
* ANK3 binds SPTBN4 group (SPTBN4, SPTBN1, SPTBN5, SPTAN1, SPTBN2).
* F11R binds F11R.
* F11R activates AFDN, RAPGEF6/RAPGEF2, the complex of PARD3 + PARD6A/PARD6B/PARD6G + PRKCI and TJP2.
* RAPGEF6/RAPGEF2 activates RAP1B.
* AFDN activates RAP1B.
* NFASC binds NRCAM.
* CNTN1 binds NRCAM.
* GLDN binds NRCAM.
* NTN1/NTN5/NTN3 binds DCC.
* DCC activates PTK2 and PLCG1/PLCG2/140906297 [PLCG1].
* PTK2 activates FGR/FYN/SRC.
* FGR/FYN/SRC activates RHOA/140901942 [RHOA].
* PLCG1/PLCG2/140906297 [PLCG1] activates D-myo-Inositol 1,4,5-trisphosphate.
* NTN1/NTN5/NTN3 binds the complex of UNC5D group (UNC5D, UNC5C, UNC5B, UNC5A) + DCC.
* The complex of UNC5D group + DCC activates PTPN11/140900148 [PTPN11].
* SRC activates the complex of UNC5D group + DCC by phosphorylation.
* PTK2 activates the complex of UNC5D group + DCC by phosphorylation.
* ITGA5/ITGB3 binds F11R.
* ITGAL/ITGB2 binds F11R.
* JAM2/JAM3 binds JAM2.
* JAM2 activates the complex of PARD3 + PARD6A/PARD6B/PARD6G + PRKCI and TJP2.
* ITGA4/ITGB1 binds JAM2.
* JAM2/JAM3 binds JAM3.
* JAM3 activates the complex of PARD3 + PARD6A/PARD6B/PARD6G + PRKCI and TJP2.
* CXADR binds JAM3.
* ITGB2/140912365 [ITGAM] binds JAM3.
* GLDN binds NFASC.
* NFASC activates ANK3, EZR and SCN8A.
* SLIT1/SLIT2 binds ROBO1.
* ROBO1 activates ABL1.
* ROBO1 inhibits AKT2/AKT3/AKT1.
* ABL1 inhibits CTNNB1 by phosphorylation.
* AKT2/AKT3/AKT1 inhibits GSK3B by phosphorylation.
* GSK3B inhibits CTNNB1 by phosphorylation.
* ROBO3 activates ROBO1.
* ITGB2 binds JAM3.
* ITGA5/ITGB3 binds JAM3.
* IGSF5 binds IGSF5.
* IGSF5 activates MAGI1.
* JAM3 binds CXADR.
* CXADR activates MPDZ, MAGI1 and RAPGEF6.
* MAGI1 activates RAP1B.
* RAPGEF6 activates RAP1B.
* CXADR binds CXADR.
* NRCAM binds NFASC.
* The complex of CNTNAP1 + CNTN1 binds NFASC.
* ESAM binds ESAM.
* ESAM activates MAGI1.
* CLMP binds CLMP.
* CNTN1 binds CNTN1.
* CNTN1 activates EPB41L1/EPB41L3/EPB41L2 and FGR/FYN.
* EPB41L1/EPB41L3/EPB41L2 binds SPTAN1/SPTBN2.
* NFASC binds CNTN1.
* NRCAM binds CNTN1.
* PTPRZ1 binds CNTN1.
* CNTNAP1 activates CNTN1.
* SLIT2 binds ROBO1.
* ROBO1 activates UNC5D group, CDC42, PXN and GIT1.
* UNC5D group inhibits KDR.
* GIT1 inhibits ARF6/140901963 [ARF6].
* ARF6/140901963 [ARF6] activates RAC1.
* PXN inhibits ARF6/140901963 [ARF6].
* CDC42 activates BAIAP2/140902202 [BAIAP2].
* PTPRF/PTPRS binds PTPRF/PTPRS.
* PTPRF/PTPRS activates PPFIA4 group (PPFIA4, PPFIA3, PPFIA2, PPFIA1), the complex of CASKIN2/CASKIN1 + CASK and TRIO.
* PPFIA4 group activates ERC1, RIMS1, GIT1 and GRIP1/GRIP2.
* TRIO activates RHOA/140901942 [RHOA] and RAC1.
* LRRC4B binds PTPRF/PTPRS.
* LRRC4C binds PTPRF.
* NPHS1 binds NPHS1.
* NPHS1 activates CD2AP and the complex of PARD3 + PARD6A/PARD6B/PARD6G + PRKCI.
* CD2AP indirectly activates NPHS2.
* NPHS2 activates TRPC6.
* WASL indirectly activates ARPC5L group (ARPC5L, ARPC5, ARPC4, ARPC3, ARPC1B, ARPC1A, ACTR3, ACTR2, ARPC2, 140914251 [ACTR2]).
* NTRK3 binds PTPRS.
* PTPRS activates CTNNB1 by dephosphorylation.
* CTNNB1 binds 140896452 [CDH1].
* SLITRK1/SLITRK6/SLITRK2 binds PTPRS.
* MPZ binds MPZ.
* MPZ activates PMP22.
* RHOA/RAC1/140901942 [RHOA] indirectly activates PTK2, BCAR1, PXN and MYLK group (MYLK, MYLK3, MYLK2, 140903986 [MYLK]).
* RHOA/RAC1/140901942 [RHOA] activates MSN/RDX/EZR and ACTN4/ACTN1.
* PRKCA/PRKCB/PRKCG indirectly activates MAPK14 group (MAPK14, MAPK13, MAPK11, MAPK12), MAPK10/MAPK8/MAPK9 and MAPK1/MAPK3.
* NECTIN3/NECTIN1/NECTIN4 binds NECTIN1.
* NECTIN1 activates AFDN.
* AFDN activates SSX2IP/140900804 [SSX2IP], ACTN4/ACTN1, SORBS1, VCL and CDC42.
* CDC42 indirectly activates IQGAP1.
* RAP1B indirectly activates IQGAP1.
* NECTIN3/NECTIN2 binds NECTIN2.
* NECTIN2 activates AFDN.
* TIGIT binds NECTIN2.
* GD1b/D-Galactosyl-N-acetyl-D-galactosaminyl-(N-acetylneuraminyl)-D-galactosyl-D-glucosylceramide/N-Acetylneuraminyl-D-galactosyl-N-acetyl-D-galactosaminyl-(N-acetylneuraminyl)-D-galactosyl-D-glucosylceramide binds 140902664 [MAG].
* 140902664 [MAG] activates TUBB3 group (TUBB3, TUBB1, TUBB, TUBB4B, TUBB4A, TUBB6, 140901473 [TUBA], 140907001 [TUBA], 140907042 [TUBB], 140907047 [TUBB]) and DYNLL1 group (DYNLL1, DYNLL2, 140904258 [DYNLL], 140904259 [DYNLL]).
* 140902488 [CD244] binds 140902713 [CD48].
* 140902713 [CD48] activates SH2D1A, SH2D1B, PTPN11/140900148 [PTPN11], INPP5D and CSK.
* SH2D1A activates FGR/FYN/LCK.
* FGR/FYN/LCK activates PRKCQ and INPP5D by phosphorylation.
* INPP5D indirectly activates DOK2.
* DOK2 indirectly activates RASA1.
* SH2D1B activates FGR/FYN.
* FGR/FYN activates PLCG1/PLCG2/140906297 [PLCG1] by phosphorylation.
* PLCG1/PLCG2/140906297 [PLCG1] indirectly activates Calcium cation.
* PLCG1/PLCG2/140906297 [PLCG1] indirectly activates MAPK1/MAPK3.
* NECTIN3 group (NECTIN3, NECTIN1, NECTIN2, NECTIN4) binds NECTIN3.
* NECTIN3 activates AFDN.
* TIGIT binds NECTIN3.
* NECTIN1/NECTIN4 binds NECTIN4.
* NECTIN4 activates AFDN.
* CADM4/CADM3/NECTIN1 binds CADM3.
* CADM3 activates CASK, MPP3/PALS2 and EPB41L1/EPB41L3/EPB41L2.
* CD2/140905541 [CD2] binds 140902713 [CD48].
* 140902713 [CD48] binds 140902488 [CD244].
* 140902488 [CD244] activates SH2D1A, SH2D1B, PTPN11/140900148 [PTPN11], INPP5D and CSK.
* GRB2 indirectly activates PIK3R2 group (PIK3R2, PIK3R1, PIK3R3, PIK3CD, PIK3CA, PIK3CB).
* PIK3R2 group indirectly activates AKT2/AKT3/AKT1.
* AKT2/AKT3/AKT1 inhibits FOXO1 by phosphorylation.
* VAV2/VAV1/VAV3 indirectly activates PLCG1/PLCG2/140906297 [PLCG1].
* CD80 binds CD28.
* CD28 activates PIK3R2 group and GRB2.
* PIK3R2 group indirectly activates PDPK1.
* PDPK1 indirectly activates AKT2/AKT3/AKT1.
* NECTIN3/NECTIN2 binds TIGIT.
* TIGIT activates GRB2.
* GRB2 activates INPP5D.
* INPP5D indirectly inhibits MAP2K1/MAP2K2, PIK3R2 group and TRAF6.

Genes:
* MYLK (140895451): myosin-light-chain kinase [K00907; EC 2.7.11.18]
* MYLK3 (140896543): myosin-light-chain kinase [K00907; EC 2.7.11.18]
* MYLK2 (140896695): myosin-light-chain kinase [K00907; EC 2.7.11.18]
* 140903986: myosin-light-chain kinase [K00907; EC 2.7.11.18]
* PIK3CD (140900047): phosphatidylinositol-4,5-bisphosphate 3-kinase catalytic subunit alpha/beta/delta [K00922; EC 2.7.1.153]
* PIK3CA (140917147): phosphatidylinositol-4,5-bisphosphate 3-kinase catalytic subunit alpha/beta/delta [K00922; EC 2.7.1.153]
* PIK3CB (140917363): phosphatidylinositol-4,5-bisphosphate 3-kinase catalytic subunit alpha/beta/delta [K00922; EC 2.7.1.153]
* PLCG1 (140897291): phosphatidylinositol phospholipase C, gamma-1 [K01116; EC 3.1.4.11]
* 140906297: phosphatidylinositol phospholipase C, gamma-1 [K01116; EC 3.1.4.11]
* CTNNB1 (140907356): catenin beta 1 [K02105]
* PIK3R2 (140903369): phosphoinositide-3-kinase regulatory subunit alpha/beta/delta [K02649]
* PIK3R1 (140911319): phosphoinositide-3-kinase regulatory subunit alpha/beta/delta [K02649]
* PIK3R3 (140916337): phosphoinositide-3-kinase regulatory subunit alpha/beta/delta [K02649]
* PRKCA (140898017): classical protein kinase C alpha type [K02677; EC 2.7.11.13]
* GSK3B (140897093): glycogen synthase kinase 3 beta [K03083; EC 2.7.11.26]
* INPP5D (140917407): phosphatidylinositol-3,4,5-trisphosphate 5-phosphatase 1 [K03084; EC 3.1.3.86]
* TRAF6 (140912842): TNF receptor-associated factor 6 [K03175; EC 2.3.2.27]
* FGA (140909972): fibrinogen alpha chain [K03903]
* FGB (140910467): fibrinogen beta chain [K03904]
* FGG (140909973): fibrinogen gamma chain [K03905]
* PARD3 (140907750): partitioning defective protein 3 [K04237]
* RASA1 (140911423): Ras GTPase-activating protein 1 [K04352]
* FGFR1 (140903655): fibroblast growth factor receptor 1 [K04362; EC 2.7.10.1]
* GRB2 (140898325): growth factor receptor-bound protein 2 [K04364]
* MAP2K1 (140895107): mitogen-activated protein kinase kinase 1 [K04368; EC 2.7.12.2]
* MAP2K2 (140903397): mitogen-activated protein kinase kinase 2 [K04369; EC 2.7.12.2]
* MAPK1 (140898836): mitogen-activated protein kinase 1/3 [K04371; EC 2.7.11.24]
* MAPK3 (140912264): mitogen-activated protein kinase 1/3 [K04371; EC 2.7.11.24]
* RAC1 (140918239): Ras-related C3 botulinum toxin substrate 1 [K04392]
* CDC42 (140900162): cell division control protein 42 [K04393]
* PAK2 (140917467): p21-activated kinase 2 [K04410; EC 2.7.11.1]
* MAPK10 (140910200): mitogen-activated protein kinase 8/9/10 (c-Jun N-terminal kinase) [K04440; EC 2.7.11.24]
* MAPK8 (140914654): mitogen-activated protein kinase 8/9/10 (c-Jun N-terminal kinase) [K04440; EC 2.7.11.24]
* MAPK9 (140915584): mitogen-activated protein kinase 8/9/10 (c-Jun N-terminal kinase) [K04440; EC 2.7.11.24]
* MAPK14 (140901296): p38 MAP kinase [K04441; EC 2.7.11.24]
* MAPK13 (140901317): p38 MAP kinase [K04441; EC 2.7.11.24]
* MAPK11 (140905274): p38 MAP kinase [K04441; EC 2.7.11.24]
* MAPK12 (140905275): p38 MAP kinase [K04441; EC 2.7.11.24]
* AKT2 (140902128): RAC serine/threonine-protein kinase [K04456; EC 2.7.11.1]
* AKT3 (140909290): RAC serine/threonine-protein kinase [K04456; EC 2.7.11.1]
* AKT1 (140913426): RAC serine/threonine-protein kinase [K04456; EC 2.7.11.1]
* 140901942: Ras homolog gene family, member A [K04513]
* RHOA (140914579): Ras homolog gene family, member A [K04513]
* APP (140918508): amyloid beta A4 protein [K04520]
* IL1RAP (140917044): interleukin 1 receptor accessory protein [K04723]
* SCN8A (140900973): voltage-gated sodium channel type VIII alpha [K04840]
* 140899388: potassium voltage-gated channel Shaker-related subfamily A member 1 [K04874]
* KCNA2 (140901307): potassium voltage-gated channel Shaker-related subfamily A member 2 [K04875]
* KCNA4 (140913841): potassium voltage-gated channel Shaker-related subfamily A member 4 [K04877]
* 140905991: potassium voltage-gated channel Shaker-related subfamily A member 6 [K04879]
* KCNQ2 (140896919): potassium voltage-gated channel KQT-like subfamily member 2 [K04927]
* KCNQ3 (140906349): potassium voltage-gated channel KQT-like subfamily member 3 [K04928]
* TRPC6 (140909214): transient receptor potential cation channel subfamily C member 6 [K04969]
* KDR (140910618): kinase insert domain protein receptor [K05098; EC 2.7.10.1]
* NTRK3 (140895046): neurotrophic tyrosine kinase, receptor type 3 [K05101; EC 2.7.10.1]
* CD80 (140895133): CD80 antigen [K05412]
* BAIAP2 (140898318): BAI1-associated protein 2 [K05627]
* 140902202: BAI1-associated protein 2 [K05627]
* MAGI2 (140905378): atrophin-1 interacting protein 1 [K05629]
* MAGI1 (140914061): atrophin-1 interacting protein 3 (BAI1-associated protein 1) [K05631]
* 140896452: cadherin 1, type 1, E-cadherin [K05689]
* PTPRF (140916385): receptor-type tyrosine-protein phosphatase F [K05695; EC 3.1.3.48]
* ACTN4 (140902141): actinin alpha 1/4 [K05699]
* ACTN1 (140912963): actinin alpha 1/4 [K05699]
* VCL (140914689): vinculin [K05700]
* AFDN (140909198): afadin [K05702]
* FGR (140900325): tyrosine-protein kinase Fyn [K05703; EC 2.7.10.2]
* FYN (140908942): tyrosine-protein kinase Fyn [K05703; EC 2.7.10.2]
* SRC (140897277): tyrosine-protein kinase Src [K05704; EC 2.7.10.2]
* ITGAL (140913645): integrin alpha L [K05718]
* ITGB1 (140907746): integrin beta 1 [K05719]
* PTK2 (140906322): focal adhesion kinase 1 [K05725; EC 2.7.10.2]
* BCAR1 (140896053): breast cancer anti-estrogen resistance 1 [K05726]
* CSK (140918565): C-terminal Src kinase [K05728; EC 2.7.10.4]
* VAV2 (140899104): guanine nucleotide exchange factor VAV [K05730]
* VAV1 (140900953): guanine nucleotide exchange factor VAV [K05730]
* VAV3 (140916017): guanine nucleotide exchange factor VAV [K05730]
* PAK3 (140917744): p21-activated kinase 3 [K05733; EC 2.7.11.1]
* PAK6 (140913092): p21-activated kinase 6 [K05735; EC 2.7.11.1]
* PAK5 (140909700): p21-activated kinase 5 [K05736; EC 2.7.11.1]
* GIT1 (140899527): G protein-coupled receptor kinase interactor 1 [K05737]
* ARPC5L (140899293): actin related protein 2/3 complex, subunit 5 [K05754]
* ARPC5 (140915951): actin related protein 2/3 complex, subunit 5 [K05754]
* ARPC4 (140914003): actin related protein 2/3 complex, subunit 4 [K05755]
* ARPC3 (140898995): actin related protein 2/3 complex, subunit 3 [K05756]
* ARPC1B (140918140): actin related protein 2/3 complex, subunit 1A/1B [K05757]
* ARPC1A (140918146): actin related protein 2/3 complex, subunit 1A/1B [K05757]
* ARPC2 (140895387): actin related protein 2/3 complex, subunit 2 [K05758]
* PXN (140898833): paxillin [K05760]
* RDX (140909584): radixin [K05762]
* MSN (140917697): moesin [K05763]
* LYN (140906697): tyrosine-protein kinase Lyn [K05854; EC 2.7.10.2]
* LCK (140900433): lymphocyte cell-specific protein tyrosine kinase [K05856; EC 2.7.10.2]
* PLCG2 (140896362): phosphatidylinositol phospholipase C, gamma-2 [K05859; EC 3.1.4.11]
* PRKCI (140917191): atypical protein kinase C iota type [K06069; EC 2.7.11.13]
* NECTIN1 (140901610): poliovirus receptor-related protein 1 [K06081]
* 140900804: synovial sarcoma, X breakpoint 2 interacting protein [K06085]
* SSX2IP (140916126): synovial sarcoma, X breakpoint 2 interacting protein [K06085]
* SORBS1 (140914593): sorbin and SH3 domain containing protein 1 [K06086]
* F11R (140902874): junctional adhesion molecule 1 [K06089]
* PARD6A (140896096): partitioning defective protein 6 [K06093]
* PARD6B (140897101): partitioning defective protein 6 [K06093]
* PARD6G (140906915): partitioning defective protein 6 [K06093]
* MPDZ (140911732): multiple PDZ domain protein [K06095]
* TJP2 (140911673): tight junction protein 2 [K06098]
* CASK (140916829): calcium/calmodulin-dependent serine protein kinase [K06103; EC 2.7.11.1]
* SPTAN1 (140899250): spectrin alpha, non-erythrocytic (fodrin) [K06114]
* SPTBN4 (140902362): spectrin beta, non-erythrocytic 1/4/5 [K06115]
* SPTBN1 (140909578): spectrin beta, non-erythrocytic 1/4/5 [K06115]
* SPTBN5 (140913613): spectrin beta, non-erythrocytic 1/4/5 [K06115]
* PDPK1 (140918025): 3-phosphoinositide dependent protein kinase-1 [K06276; EC 2.7.11.1]
* CD2 (140905434): T-cell surface glycoprotein CD2 [K06449]
* 140905541: T-cell surface glycoprotein CD2 [K06449]
* 140912365: integrin alpha M [K06461]
* ITGB2 (140895968): integrin beta 2 [K06464]
* CD28 (140895830): CD28 antigen [K06470]
* 140902713: CD48 antigen [K06479]
* ITGA4 (140895701): integrin alpha 4 [K06483]
* ITGA5 (140900663): integrin alpha 5 [K06484]
* NCAM1 (140901572): neural cell adhesion molecule [K06491]
* ITGB3 (140903777): integrin beta 3 [K06493]
* NECTIN2 (140902787): poliovirus receptor-related protein 2 [K06531]
* 140900817: C-type lectin domain family 4 member L/M [K06563]
* 140902488: natural killer cell receptor 2B4 [K06582]
* NECTIN3 (140895732): poliovirus receptor-related protein 3 [K06592]
* NECTIN4 (140902726): poliovirus receptor-related 4 [K06593]
* ABL1 (140899422): abelson tyrosine-protein kinase 1 [K06619; EC 2.7.10.2]
* NRP1 (140907748): neuropilin 1 [K06724]
* JAM2 (140918522): junctional adhesion molecule 2 [K06735]
* ROBO1 (140894964): roundabout, axon guidance receptor 1 [K06753]
* ROBO3 (140901627): roundabout, axon guidance receptor 3 [K06755]
* NRCAM (140905210): neuronal cell adhesion molecule [K06756]
* NFASC (140901326): neurofascin [K06757]
* CNTN1 (140905209): contactin 1 [K06759]
* DCC (140911147): deleted in colorectal carcinoma [K06765]
* MPZ (140902462): myelin protein zero [K06770]
* 140902664: myelin associated glycoprotein [K06771]
* PTPRS (140903053): receptor-type tyrosine-protein phosphatase S [K06778; EC 3.1.3.48]
* CADM3 (140902454): cell adhesion molecule 3 [K06780]
* CADM4 (140902707): cell adhesion molecule 4 [K06783]
* JAM3 (140901634): junctional adhesion molecule 3 [K06785]
* IGSF5 (140917464): junctional adhesion molecule 4 [K06786]
* ESAM (140901736): endothelial cell adhesion molecule [K06787]
* CXADR (140894820): coxsackievirus and adenovirus receptor [K06788]
* CLMP (140901710): adipocyte-specific adhesion molecule [K06789]
* PLXNA2 (140901188): plexin A [K06820]
* PLXNA3 (140902030): plexin A [K06820]
* PLXNA4 (140905459): plexin A [K06820]
* PLXNA1 (140914159): plexin A [K06820]
* SLIT1 (140915107): slit 1 [K06838]
* SLIT2 (140910717): slit 2 [K06839]
* NTN1 (140897617): netrin 1 [K06843]
* NTN5 (140902198): netrin 1 [K06843]
* NTN3 (140918456): netrin 1 [K06843]
* FOXO1 (140910796): forkhead box protein O1 [K07201]
* PTPN11 (140898844): tyrosine-protein phosphatase non-receptor type 11 [K07293; EC 3.1.3.48]
* 140900148: tyrosine-protein phosphatase non-receptor type 11 [K07293; EC 3.1.3.48]
* 140901473: tubulin alpha-1C chain-like isoform X1 [K07374]
* 140907001: tubulin alpha chain-like [K07374]
* TUBB3 (140896507): tubulin beta [K07375]
* TUBB1 (140896979): tubulin beta [K07375]
* TUBB (140897976): tubulin beta [K07375]
* TUBB4B (140899271): tubulin beta [K07375]
* TUBB4A (140900773): tubulin beta [K07375]
* TUBB6 (140906852): tubulin beta [K07375]
* 140907042: tubulin beta [K07375]
* 140907047: tubulin beta [K07375]
* NLGN2 (140904526): neuroligin [K07378]
* NLGN4X (140915005): neuroligin [K07378]
* NLGN3 (140916790): neuroligin [K07378]
* NLGN1 (140917161): neuroligin [K07378]
* CNTNAP1 (140904035): contactin associated protein 1 [K07379]
* UNC5D (140903553): netrin receptor unc-5 [K07521]
* UNC5C (140910240): netrin receptor unc-5 [K07521]
* UNC5B (140914830): netrin receptor unc-5 [K07521]
* UNC5A (140915481): netrin receptor unc-5 [K07521]
* LRRC4C (140912851): netrin-G1 ligand [K07523]
* RAP1B (140905134): Ras-related protein Rap-1B [K07836]
* 140901963: ADP-ribosylation factor 6 [K07941]
* ARF6 (140913549): ADP-ribosylation factor 6 [K07941]
* SH2D1B (140905452): SH2 domain-containing protein 1B [K07989]
* SH2D1A (140916954): SH2 domain-containing protein 1A [K07990]
* EZR (140909156): ezrin [K08007]
* RAPGEF2 (140910488): Rap guanine nucleotide exchange factor 2 [K08018]
* RAPGEF6 (140915628): Rap guanine nucleotide exchange factor 6 [K08020]
* PTPRZ1 (140905256): receptor-type tyrosine-protein phosphatase zeta [K08114; EC 3.1.3.48]
* TRIO (140907109): triple functional domain protein [K08810; EC 2.7.11.1]
* ANK3 (140914771): ankyrin-3 [K09259]
* MYH10 (140897793): myosin heavy chain 9/10/11/14 [K10352]
* 140902180: myosin heavy chain 9/10/11/14 [K10352]
* MYH9 (140903576): myosin heavy chain 9/10/11/14 [K10352]
* MYH11 (140918298): myosin heavy chain 9/10/11/14 [K10352]
* DYNLL1 (140898975): dynein light chain LC8-type [K10418]
* DYNLL2 (140899866): dynein light chain LC8-type [K10418]
* 140904258: dynein light chain LC8-type [K10418]
* 140904259: dynein light chain LC8-type [K10418]
* MYL9 (140897340): myosin regulatory light chain 9 [K12755]
* 140906810: myosin regulatory light chain 12 [K12757]
* MYL12B (140906811): myosin regulatory light chain 12 [K12757]
* CD2AP (140908529): CD2-associated protein [K13738]
* RIMS1 (140908701): regulating synaptic membrane exocytosis protein 1 [K15291]
* ERC1 (140901517): ELKS/RAB6-interacting/CAST family member 1 [K16072]
* TIGIT (140896838): T-cell immunoreceptor with Ig and ITIM domains [K16350]
* LRRC4B (140902115): netrin-G3 ligand [K16360]
* CRTAM (140901686): cytotoxic and regulatory T-cell molecule [K16361]
* GLDN (140894942): gliomedin [K16364]
* IQGAP1 (140895196): Ras GTPase-activating-like protein IQGAP1 [K16848]
* ACTR2 (140909659): actin-related protein 2 [K17260]
* 140914251: actin-related protein 2 [K17260]
* PRKCQ (140905450): novel protein kinase C theta type [K18052; EC 2.7.11.13]
* NPHS2 (140915914): podocin [K18268]
* ACTR3 (140895491): actin-related protein 3 [K18584]
* PMP22 (140897599): peripheral myelin protein 22 [K19289]
* PRKCB (140918052): classical protein kinase C beta type [K19662; EC 2.7.11.13]
* PRKCG (140902188): classical protein kinase C gamma type [K19663; EC 2.7.11.13]
* MTSS2 (140896083): metastasis suppressor protein 1 [K20128]
* MTSS1 (140906375): metastasis suppressor protein 1 [K20128]
* DOK2 (140903468): docking protein 2 [K20234]
* GRIP1 (140905141): glutamate receptor-interacting protein [K20251]
* GRIP2 (140914143): glutamate receptor-interacting protein [K20251]
* CASKIN2 (140898271): CASK-interacting protein [K21952]
* CASKIN1 (140918072): CASK-interacting protein [K21952]
* WASL (140905260): neural Wiskott-Aldrich syndrome protein [K23612]
* SPTBN2 (140914385): spectrin beta, non-erythrocytic 2 [K23932]
* EPB41L1 (140897332): band 4.1-like protein 1/2/3 [K23961]
* EPB41L3 (140906814): band 4.1-like protein 1/2/3 [K23961]
* EPB41L2 (140909013): band 4.1-like protein 1/2/3 [K23961]
* MPP3 (140903923): MAGUK p55 subfamily member 3 [K24049]
* NPHS1 (140902470): nephrin [K24496]
* SLITRK1 (140912686): SLIT and NTRK-like protein 1 [K25832]
* SLITRK2 (140916726): SLIT and NTRK-like protein 2 [K25833]
* SLITRK3 (140917200): SLIT and NTRK-like protein 3 [K25834]
* SLITRK6 (140912689): SLIT and NTRK-like protein 6 [K25837]
* PPFIA4 (140901396): liprin-alpha [K26226]
* PPFIA3 (140901880): liprin-alpha [K26226]
* PPFIA2 (140905062): liprin-alpha [K26226]
* PPFIA1 (140912803): liprin-alpha [K26226]
* PALS2 (140907529): MAGUK p55 subfamily member 6 [K28619]
